Tetrahydrofolate biosynthesis in Blastopirellula retiformator

Class: Cofactor biosynthesis. Proteins placed by automatic annotation (unreviewed entries).

Sub-pathway: 7,8-dihydrofolate from 2-amino-4-hydroxy-6-hydroxymethyl-7,8-dihydropteridine diphosphate and 4-aminobenzoate
Step 1 of 2: dihydropteroate synthase (EC 2.5.1.15). Genes: folP (Enr8_49770, A0A5C5USM9)
  (7,8-dihydropterin-6-yl)methyl diphosphate + 4-aminobenzoate = 7,8-dihydropteroate + diphosphate [RHEA:19949]

Sub-pathway: 5,6,7,8-tetrahydrofolate from 7,8-dihydrofolate
Step 1 of 1: dihydrofolate reductase (EC 1.5.1.3). Genes: dfrA (Enr8_00650, A0A5C5VK61)
  (6S)-5,6,7,8-tetrahydrofolate + NADP(+) = 7,8-dihydrofolate + NADPH + H(+) [RHEA:15009]

Not placed at a step:
Other members. Genes: folK (Enr8_29190, A0A5C5V549)
